RNA biosynthesis > transcriptional regulation > transcription factor (VOZ)
Vanilla planifolia, MapMan bin assignment (PLAZA 5.0)

Identifier: 15.5.34
Parent bin: RNA biosynthesis > transcriptional regulation

Genes assigned to this bin (3):
- HPP92_006300
- HPP92_027389
- HPP92_006307
